EMBL GEMs Rhodobacter capsulatus SB 1003: Inorganic Ion Transport and Metabolism
Organism: Rhodobacter capsulatus SB 1003
49 reactions and 50 genes.
The model file names no subsystems; reactions are grouped by the subsystem or pathway that their identifiers have in BiGG, VMH, KEGG or MetaCyc, so a group may be only a fragment of its pathway.

reaction | equation | compartment | EC | gene rule | PMID
Calcium / sodium antiporter (1:1) | Calcium [cytosol] + Sodium [periplasm] <-> Sodium [cytosol] + Calcium [periplasm] | several | - | - | -
Chloride transport out via proton antiport (2:1) (periplasm) | H+ [cytosol] + 2 Chloride [periplasm] -> 2 Chloride [cytosol] + H+ [periplasm] | several | - | - | -
Cuprous Oxidase (Cu+1) | 4 Cu+ + 4 H+ + O2 -> 4 Cu2+ + 2 H2O | periplasm | 1.16.3 | RCAP_RS10450 | -
Copper (Cu+2) ABC transporter (periplasm) | ATP [cytosol] + Cu2+ [cytosol] + H2O [cytosol] -> ADP [cytosol] + H+ [cytosol] + Phosphate [cytosol] + Cu2+ [periplasm] | several | 3.6.3.4 | RCAP_RS05890 or WP_013067899.1 | -
Enterochelin Esterase | Enterochelin + 3 H2O -> 3 2,3-dihydroxybenzoylserine + 3 H+ | cytosol | 3.1.1 | RCAP_RS05270 | -
FMNH2-dependent monooxygenase | Reduced FMN + Isethionic acid + O2 -> FMN + Glycolaldehyde + H+ + H2O + Sulfite | cytosol | 1.14.14.5 | - | -
FMNH2-dependent monooxygenase (methanesulfonate) | Reduced FMN + Methanesulfonate + O2 -> Formaldehyde + FMN + H+ + H2O + Sulfite | cytosol | 1.14.14.5 | - | -
FMNH2-dependent monooxygenase (ethanesulfonate) | Ethanesulfonate + Reduced FMN + O2 -> Acetaldehyde + FMN + H+ + H2O + Sulfite | cytosol | - | - | -
FMNH2-dependent monooxygenase (butanesulfonate) | Butanesulfonate + Reduced FMN + O2 -> Butanal + FMN + H+ + H2O + Sulfite | cytosol | 1.14.14.5 | - | -
Fe-enterobactin transport via ABC system (periplasm) | ATP [cytosol] + H2O [cytosol] + Fe-enterobactin [periplasm] -> ADP [cytosol] + Fe-enterobactin [cytosol] + H+ [cytosol] + Phosphate [cytosol] | several | 3.6.3.34 | RCAP_RS07110 and RCAP_RS07140 and RCAP_RS07145 and fepB | -
Enterochelin Esterase (Fe containing) | Fe-enterobactin + 3 H2O -> 3 2,3-dihydroxybenzoylserine + Fe3+ + 3 H+ | cytosol | - | RCAP_RS05270 | -
Enterochelin transport (secretion periplasm) | Enterochelin [periplasm] + H+ [periplasm] -> H+ [cytosol] + Enterochelin [extracellular space] | several | - | RCAP_RS15395 | -
Mercury (Hg+2) ABC transporter (periplasm) | ATP [cytosol] + H2O [cytosol] + Hg2+ [cytosol] -> ADP [cytosol] + H+ [cytosol] + Phosphate [cytosol] + Hg2+ [periplasm] | several | - | WP_013067899.1 | -
Mercury (Hg+2) transport out via proton antiport (periplasm) | Hg2+ [cytosol] + H+ [periplasm] -> H+ [cytosol] + Hg2+ [periplasm] | several | - | RCAP_RS02640 | -
Magnesium (+2) transport in via diffusion | Magnesium [periplasm] -> Magnesium [cytosol] | several | - | RCAP_RS07205 | -
Magnesium (Mg+2) ABC transporter (ubtake, periplasm) | ATP [cytosol] + H2O [cytosol] + Magnesium [periplasm] -> ADP [cytosol] + H+ [cytosol] + Magnesium [cytosol] + Phosphate [cytosol] | several | 3.6.3.2 | mgtE | -
Manganese (Mn+2) transport out via proton antiport (periplasm) | Mn2+ [cytosol] + H+ [periplasm] -> H+ [cytosol] + Mn2+ [periplasm] | several | - | dmeF or RCAP_RS02640 | -
Molybdate transport via ABC system (periplasm) | ATP [cytosol] + H2O [cytosol] + Molybdate [periplasm] -> ADP [cytosol] + H+ [cytosol] + Molybdate [cytosol] + Phosphate [cytosol] | several | 3.6.3.29 | (modA and modC and modB) or (RCAP_RS12555 and cysW and cysT and RCAP_RS13590) | -
Sodium proton antiporter (H:NA is 2) (periplasm) | Sodium [cytosol] + 2 H+ [periplasm] -> 2 H+ [cytosol] + Sodium [periplasm] | several | - | WP_080514676.1 | -
Sodium transport out via proton antiport (cytoplasm to periplasm) | Sodium [cytosol] + H+ [periplasm] -> H+ [cytosol] + Sodium [periplasm] | several | - | RCAP_RS04530 | -
Ammonia reversible transport (periplasm) | Ammonium [periplasm] <-> Ammonium [cytosol] | several | - | RCAP_RS16755 (can also be spontaneous) | -
O2 transport via diffusion (periplasm) | O2 [periplasm] <-> O2 [cytosol] | several | - | none (spontaneous) | -
Salmochelin S4 Fe III transport via ABC system periplasm | ATP [cytosol] + H2O [cytosol] + Salmochelin-S4-Fe-III [periplasm] -> ADP [cytosol] + H+ [cytosol] + Phosphate [cytosol] + Salmochelin-S4-Fe-III [cytosol] | several | - | RCAP_RS07110 and RCAP_RS07140 and RCAP_RS07145 and fepB | -
Salmochelin S4 Fe III reduction Fe III unloading | Flavin adenine dinucleotide reduced + 2 Salmochelin-S4-Fe-III -> Flavin adenine dinucleotide oxidized + 2 Fe2+ + 2 H+ + 2 Salmochelin-S4 | cytosol | - | - | -
Iron (Fe+2) transport out via proton antiport (periplasm) | Fe2+ [cytosol] + H+ [periplasm] -> H+ [cytosol] + Fe2+ [periplasm] | several | - | RCAP_RS02640 | -
Iron (II) transport via ABC system (periplasm) | ATP [cytosol] + H2O [cytosol] + Fe2+ [periplasm] -> ADP [cytosol] + Fe2+ [cytosol] + H+ [cytosol] + Phosphate [cytosol] | several | - | feoB or WP_080514572.1 | -
Iron (II) transport in via proton symport (periplasm) | Fe2+ [periplasm] + H+ [periplasm] -> Fe2+ [cytosol] + H+ [cytosol] | several | - | RCAP_RS03030 | -
Ferroxidase | 4 Fe2+ + 4 H+ + O2 -> 4 Fe3+ + 2 H2O | periplasm | 1.16.3.1 | RCAP_RS10450 | -
Iron (III) transport via ABC system (periplasm to cytoplasm) | ATP [cytosol] + H2O [cytosol] + Fe3+ [periplasm] -> ADP [cytosol] + Fe3+ [cytosol] + H+ [cytosol] + Phosphate [cytosol] | several | 3.6.3.30 | RCAP_RS06780 and RCAP_RS12765 and RCAP_RS12770 | -
Salmochelin S4 transport secretion periplasm | H+ [periplasm] + Salmochelin-S4 [periplasm] -> H+ [cytosol] + Salmochelin-S4 [extracellular space] | several | - | - | -
Sulfate transport in via proton symport (periplasm to cytoplasm) | H+ [periplasm] + Sulfate [periplasm] -> H+ [cytosol] + Sulfate [cytosol] | several | - | RCAP_RS12980 | -
Sulfate transport via ABC system (periplasm) | ATP [cytosol] + H2O [cytosol] + Sulfate [periplasm] -> ADP [cytosol] + H+ [cytosol] + Phosphate [cytosol] + Sulfate [cytosol] | several | 3.6.3.25 | (modA and modC and modB) or (RCAP_RS12555 and cysW and cysT and RCAP_RS13590) | -
Thiosulfate transport via ABC system (periplasm) | ATP [cytosol] + H2O [cytosol] + Thiosulfate [periplasm] -> ADP [cytosol] + H+ [cytosol] + Phosphate [cytosol] + Thiosulfate [cytosol] | several | 3.6.3.25 | RCAP_RS12555 and cysW and cysT and RCAP_RS13590 | -
Cadmium (Cd+2) ABC transporter (periplasm) | ATP [cytosol] + Cadmium [cytosol] + H2O [cytosol] -> ADP [cytosol] + H+ [cytosol] + Phosphate [cytosol] + Cadmium [periplasm] | several | 3.6.3.46 | WP_013067899.1 | -
Cadmium (+2) transport in via permease (no H+) | Cadmium [periplasm] -> Cadmium [cytosol] | several | - | - | -
Cadmium (Cd+2) transport out via proton antiport (periplasm) | Cadmium [cytosol] + H+ [periplasm] -> H+ [cytosol] + Cadmium [periplasm] | several | - | dmeF or RCAP_RS02640 | -
Cobalt (Co+2) ABC transporter (periplasm) | ATP [cytosol] + Co2+ [cytosol] + H2O [cytosol] -> ADP [cytosol] + H+ [cytosol] + Phosphate [cytosol] + Co2+ [periplasm] | several | - | WP_013067787.1 or WP_013067899.1 | -
Cobalt transport in via permease (no H+) | Co2+ [periplasm] -> Co2+ [cytosol] | several | - | RCAP_RS07205 | -
Cobalt (Co+2) transport out via proton antiport (periplasm) | Co2+ [cytosol] + H+ [periplasm] -> H+ [cytosol] + Co2+ [periplasm] | several | - | dmeF or RCAP_RS02640 | -
Potassium ABC transporter (periplasm) | ATP [cytosol] + H2O [cytosol] + Potassium [periplasm] -> ADP [cytosol] + H+ [cytosol] + Potassium [cytosol] + Phosphate [cytosol] | several | 3.6.3.12 | kdpA and kdpB and kdpC | -
Potassium transport out via proton antiport (periplasm) | Potassium [cytosol] + H+ [periplasm] -> H+ [cytosol] + Potassium [periplasm] | several | - | RCAP_RS04530 or RCAP_RS13810 or RCAP_RS14910 | -
Potassium transport in via proton symport (periplasm) | H+ [periplasm] + Potassium [periplasm] -> H+ [cytosol] + Potassium [cytosol] | several | - | RCAP_RS03050 | -
Nickle (Ni+2) ABC transporter (periplasm) | ATP [cytosol] + H2O [cytosol] + Nickel [cytosol] -> ADP [cytosol] + H+ [cytosol] + Phosphate [cytosol] + Nickel [periplasm] | several | 3.6.3.24 | WP_013067899.1 | -
Nickel (+2) transport in via permease (no H+) | Nickel [periplasm] -> Nickel [cytosol] | several | - | RCAP_RS07205 | -
Nickle (Ni+2) transport out via proton antiport (periplasm) | Nickel [cytosol] + H+ [periplasm] -> H+ [cytosol] + Nickel [periplasm] | several | - | dmeF or RCAP_RS02640 | -
Nickel transport via ABC system (uptake, periplasm) | ATP [cytosol] + H2O [cytosol] + Nickel [periplasm] -> ADP [cytosol] + H+ [cytosol] + Nickel [cytosol] + Phosphate [cytosol] | several | 3.6.3.24 | (cbiQ and cbiM and RCAP_RS10105) or (RCAP_RS00495 and RCAP_RS00500 and RCAP_RS00515 and RCAP_RS00805 and RCAP_RS03540) or (RCAP_RS00495 and RCAP_RS00500 and RCAP_RS00795 and RCAP_RS00805 and RCAP_RS03540) or (RCAP_RS00495 and RCAP_RS00500 and RCAP_RS00795 and RCAP_RS00805 and WP_080514669.1) | -
Zinc (Zn+2) ABC transporter, efflux (periplasm) | ATP [cytosol] + H2O [cytosol] + Zinc [cytosol] -> ADP [cytosol] + H+ [cytosol] + Phosphate [cytosol] + Zinc [periplasm] | several | 3.6.3.5 | WP_013067899.1 | -
Zinc (Zn+2) transport via ABC system (periplasm) | ATP [cytosol] + H2O [cytosol] + Zinc [periplasm] -> ADP [cytosol] + H+ [cytosol] + Phosphate [cytosol] + Zinc [cytosol] | several | 3.6.3.5 | RCAP_RS05660 and RCAP_RS05670 and RCAP_RS05675 | -
Zinc (Zn+2) transport out via proton antiport (periplasm) | Zinc [cytosol] + H+ [periplasm] -> H+ [cytosol] + Zinc [periplasm] | several | - | dmeF or RCAP_RS02640 | -